A KEGG organism pathway
Organism: Mycolicibacterium hassiacum (Prokaryotes > Bacteria > Actinomycetota > Mycolicibacterium)
Derived from the reference map by orthology, which does not show that the pathway is active here.

Reaction sequence 1:
(1) L-Glutamate => 4-Aminobutanoate. L-Glutamate <=> 4-Aminobutanoate + CO2 (R00261, EC 4.1.1.15). Catalysed by glutamate decarboxylase: gadB (MHAS_00353).
(2) 4-Aminobutanoate <=> Succinate semialdehyde. 4-Aminobutanoate + 2-Oxoglutarate <=> Succinate semialdehyde + L-Glutamate (R01648, EC 2.6.1.19). Catalysed by 4-aminobutyrate aminotransferase / (S)-3-amino-2-methylpropionate transaminase / 5-aminovalerate transaminase: gabT (MHAS_02259).
(3) Succinate semialdehyde => Succinate. Succinate semialdehyde + NAD+ + H2O <=> Succinate + NADH + H+ (R00713, EC 1.2.1.16). Catalysed by succinate-semialdehyde dehydrogenase / glutarate-semialdehyde dehydrogenase: sad (MHAS_03387). Alternatively: Succinate semialdehyde + NADP+ + H2O <=> Succinate + NADPH + H+ (R00714, EC 1.2.1.16, 1.2.1.79). Catalysed by succinate-semialdehyde dehydrogenase / glutarate-semialdehyde dehydrogenase: sad.

Reaction sequence 2 (genes listed for only part of it):
(1) Acetyl-CoA <=> Acetoacetyl-CoA. 2 Acetyl-CoA <=> CoA + Acetoacetyl-CoA (R00238, EC 2.3.1.16, 2.3.1.9). Catalysed by acetyl-CoA C-acetyltransferase: thlA (MHAS_00806), fadA_1 (MHAS_00818), MHAS_01837, fadA_2 (MHAS_02227), MHAS_02681, fadA_6 (MHAS_02956), pcaF_1 (MHAS_03069), fadA_8 (MHAS_03250), MHAS_03379, fadA_9 (MHAS_03546), MHAS_03709, pcaF_4 (MHAS_04290), fadI_4 (MHAS_04577).
(2) Acetoacetyl-CoA + Acetyl-CoA => (S)-3-Hydroxy-3-methylglutaryl-CoA. Reaction R01978. No gene is listed for this step.
(3) (S)-3-Hydroxy-3-methylglutaryl-CoA => Acetoacetate + Acetyl-CoA. (S)-3-Hydroxy-3-methylglutaryl-CoA <=> Acetyl-CoA + Acetoacetate (R01360, EC 4.1.3.4). Catalysed by hydroxymethylglutaryl-CoA lyase: yngG (MHAS_00630).
(4) Acetoacetate <=> (R)-3-Hydroxybutanoate. (R)-3-Hydroxybutanoate + NAD+ <=> Acetoacetate + NADH + H+ (R01361, EC 1.1.1.30). Catalysed by 3-hydroxybutyrate dehydrogenase: bdhA (MHAS_03772).
(5) From the product of step 3: Acetoacetate => Acetone. Reaction R01366. No gene is listed for this step.

Further reactions:
Acetoacetate => Acetoacetyl-CoA. ATP + Acetoacetate + CoA <=> AMP + Diphosphate + Acetoacetyl-CoA (R01357, EC 6.2.1.16). Catalysed by acetoacetyl-CoA synthetase: acsA_2 (MHAS_03771).
Succinate <=> Fumarate. Quinone + Succinate <=> Hydroquinone + Fumarate (R02164, EC 1.3.5.1). Catalysed by succinate dehydrogenase flavoprotein subunit: sdhA_1 (MHAS_00434), sdhA_2 (MHAS_04585); succinate dehydrogenase iron-sulfur subunit: sdhB (MHAS_00433), frdB (MHAS_04584); succinate dehydrogenase cytochrome b subunit: sdhC (MHAS_00436); succinate dehydrogenase membrane anchor subunit: MHAS_00435.
Pyruvate => (S)-2-Acetolactate. (S)-2-Acetolactate + CO2 <=> 2 Pyruvate (R00226, EC 2.2.1.6). Catalysed by acetolactate synthase I/II/III large subunit: ilvI (MHAS_00265), ilvB1 (MHAS_00938), oxc (MHAS_03432); acetolactate synthase I/III small subunit: ilvH (MHAS_00939).
(R)-Acetoin <=> (R,R)-Butane-2,3-diol. (R,R)-Butane-2,3-diol + NAD+ <=> (R)-Acetoin + NADH + H+ (R02946, EC 1.1.1.4). Catalysed by meso-butanediol dehydrogenase / (S,S)-butanediol dehydrogenase / diacetyl reductase: fabG_7 (MHAS_03030).
Diacetyl => (R)-Acetoin. (R)-Acetoin + NAD+ <=> Diacetyl + NADH + H+ (R02855, EC 1.1.1.303). Catalysed by meso-butanediol dehydrogenase / (S,S)-butanediol dehydrogenase / diacetyl reductase: fabG_7.
Diacetyl => (S)-Acetoin. Diacetyl + NADH + H+ <=> (S)-Acetoin + NAD+ (R09078, EC 1.1.1.304). Catalysed by meso-butanediol dehydrogenase / (S,S)-butanediol dehydrogenase / diacetyl reductase: fabG_7.
(S)-Acetoin <=> (S,S)-Butane-2,3-diol. (S,S)-Butane-2,3-diol + NAD+ <=> (S)-Acetoin + NADH + H+ (R03707, EC 1.1.1.76). Catalysed by meso-butanediol dehydrogenase / (S,S)-butanediol dehydrogenase / diacetyl reductase: fabG_7.
Pyruvate => Acetyl-CoA. 2 Reduced ferredoxin + Acetyl-CoA + CO2 + 2 H+ <=> 2 Oxidized ferredoxin + Pyruvate + CoA (R01196, EC 1.2.7.11). Catalysed by 2-oxoglutarate/2-oxoacid ferredoxin oxidoreductase subunit alpha: korA (MHAS_01235); 2-oxoglutarate/2-oxoacid ferredoxin oxidoreductase subunit beta: korB (MHAS_01236).
Butanal => Butanoyl-CoA. Butanal + CoA + NAD+ <=> Butanoyl-CoA + NADH + H+ (R01172, EC 1.2.1.10). Catalysed by acetaldehyde dehydrogenase / alcohol dehydrogenase: adhE (MHAS_03960); acetaldehyde dehydrogenase: mhpF_1 (MHAS_03728), mhpF_2 (MHAS_04022).
Crotonoyl-CoA <=> (S)-3-Hydroxybutanoyl-CoA. (S)-3-Hydroxybutanoyl-CoA <=> Crotonoyl-CoA + H2O (R03026, EC 4.2.1.17). Catalysed by enoyl-CoA hydratase: MHAS_00905, MHAS_01117, MHAS_02122, echA8_12 (MHAS_03255); 3-hydroxyacyl-CoA dehydrogenase / enoyl-CoA hydratase / 3-hydroxybutyryl-CoA epimerase: fadJ (MHAS_03545).
(S)-3-Hydroxybutanoyl-CoA <=> Acetoacetyl-CoA. (S)-3-Hydroxybutanoyl-CoA + NAD+ <=> Acetoacetyl-CoA + NADH + H+ (R01975, EC 1.1.1.35). Catalysed by 3-hydroxyacyl-CoA dehydrogenase / enoyl-CoA hydratase / 3-hydroxybutyryl-CoA epimerase: fadJ.
(S)-3-Hydroxybutanoyl-CoA <=> Acetoacetyl-CoA. (S)-3-Hydroxybutanoyl-CoA + NADP+ <=> Acetoacetyl-CoA + NADPH + H+ (R01976, EC 1.1.1.157). Catalysed by 3-hydroxybutyryl-CoA dehydrogenase: fadB2 (MHAS_04830).
(S)-3-Hydroxybutanoyl-CoA <=> (R)-3-Hydroxybutanoyl-CoA (R03276, EC 5.1.2.3). Catalysed by 3-hydroxyacyl-CoA dehydrogenase / enoyl-CoA hydratase / 3-hydroxybutyryl-CoA epimerase: fadJ.
meso-2,3-Butanediol <=> (R)-Acetoin. meso-2,3-Butanediol + NAD+ <=> (R)-Acetoin + NADH + H+ (R10505, EC 1.1.1.-). Catalysed by meso-butanediol dehydrogenase / (S,S)-butanediol dehydrogenase / diacetyl reductase: fabG_7.

This pathway is Butanoate metabolism - Mycolicibacterium hassiacum.
KEGG pathway mhas00650
Class: Metabolism > Carbohydrate metabolism

Modules complete in this genome:
GABA (gamma-Aminobutyrate) shunt (M00027)
